GMP biosynthesis in Kangiella sediminilitoris

Class: Purine metabolism. Proteins placed by automatic annotation (unreviewed entries).

Sub-pathway: GMP from XMP (L-Gln route)
Step 1 of 1: GMP synthase (glutamine-hydrolyzing) (EC 6.3.5.2). Genes: guaA (KS2013_1577, A0A1B3BBZ5)
  XMP + L-glutamine + ATP + H2O = GMP + L-glutamate + AMP + diphosphate + 2 H(+) [RHEA:11680]
